L-valine biosynthesis in Thauera chlorobenzoica

Class: Amino-acid biosynthesis. Proteins placed by automatic annotation (unreviewed entries).

Sub-pathway: L-valine from pyruvate
Step 1 of 4: acetolactate synthase (EC 2.2.1.6). Genes: Tchl_1959 (A0A1H5SG87), Tchl_1958 (A0A1H5SJ16), Tchl_3369 (A0A1L6FGX6), Tchl_3370 (A0A1L6FHE6)
  2 pyruvate + H(+) = (2S)-2-acetolactate + CO2 [RHEA:25249]
Step 2 of 4: ketol-acid reductoisomerase (NADP(+)) (EC 1.1.1.86); ketol-acid reductoisomerase [NAD(P)(+)] (EC 1.1.1.383). Genes: ilvC (Tchl_1957, A0A1H5SIL8)
  (2R)-2,3-dihydroxy-3-methylbutanoate + NADP(+) = (2S)-2-acetolactate + NADPH + H(+) [RHEA:22068]
  (2R,3R)-2,3-dihydroxy-3-methylpentanoate + NADP(+) = (S)-2-ethyl-2-hydroxy-3-oxobutanoate + NADPH + H(+) [RHEA:13493]
Step 3 of 4: dihydroxy-acid dehydratase (EC 4.2.1.9). Genes: ilvD (Tchl_1663, A0A1H5WSC1)
  (2R)-2,3-dihydroxy-3-methylbutanoate = 3-methyl-2-oxobutanoate + H2O [RHEA:24809]
  (2R,3R)-2,3-dihydroxy-3-methylpentanoate = (S)-3-methyl-2-oxopentanoate + H2O [RHEA:27694]
Step 4 of 4: branched-chain-amino-acid transaminase (EC 2.6.1.42). Genes: ilvE (Tchl_3287, A0A1H5TNV1)
  L-valine + 2-oxoglutarate = 3-methyl-2-oxobutanoate + L-glutamate [RHEA:24813]
  L-leucine + 2-oxoglutarate = 4-methyl-2-oxopentanoate + L-glutamate [RHEA:18321]
  L-isoleucine + 2-oxoglutarate = (S)-3-methyl-2-oxopentanoate + L-glutamate [RHEA:24801]
